A KEGG organism pathway
Organism: Geobacillus stearothermophilus (Prokaryotes > Bacteria > Bacilli > Geobacillus)
Genes are placed on KEGG's reference pathway by orthology. The organism may not use every step.

Interactions and regulation (reference wiring, genes placed by orthology)
- Orthophosphate is linked to the complex of GT50_03660 [pstB] + GT50_03665 [pstA] + GT50_03670 [pstC] + GT50_03675 [pstS] (relation type not given).
- L-Glutamine is linked to the complex of GT50_09035 [glnQ] + GT50_09030 [glnP] + GT50_09025 [glnH] (relation type not given).
- Spermidine/Putrescine is linked to the complex of GT50_13250 [potA] + GT50_13255 [potB] + GT50_13260 [potC] + GT50_13265 [potD] (relation type not given).
- Molybdate is linked to the complex of GT50_13570 [modB] + GT50_04995 [modA] (relation type not given).
- Bacitracin is linked to the complex of GT50_15425 [bceA] + GT50_15420 [bceB] (relation type not given).
- Maltose/Maltodextrin is linked to GT50_12675 [msmX] (relation type not given).
- Betaine/Choline/L-Proline is linked to the complex of GT50_11195 [opuA] + GT50_11190 [opuBD] + GT50_11200 [opuC] (relation type not given).
- Galactose oligosaccharide/Cyclomaltodextrin/Maltodextrin is linked to the complex of GT50_12675 [msmX] + GT50_13145 [ganQ] + GT50_13140 [ganP] + GT50_13135 [cycB] (relation type not given).
- L-Valine/L-Leucine/L-Isoleucine is linked to the complex of livF/GT50_06550 [livF] + livG + GT50_17495 [livM]/GT50_06560 [livM]/GT50_06825 [livM] + GT50_17490 [livH]/GT50_06830 [livH]/GT50_06565 [livH] + GT50_17510 [livK]/GT50_06835 [livK]/GT50_06570 [livK] (relation type not given).
- Melibiose/Raffinose/Isomaltotriose is linked to GT50_12675 [msmX] (relation type not given).
- Lactose/L-Arabinose is linked to the complex of GT50_16485 [lacG] + GT50_16480 [lacF] (relation type not given).
- Mannitol/D-Sorbitol is linked to GT50_12675 [msmX] (relation type not given).
- D-Methionine is linked to the complex of GT50_06695 [metN] + GT50_06690 [metI] + GT50_06685 [metQ] (relation type not given).
- Sucrose/Maltose/alpha,alpha-Trehalose is linked to GT50_12675 [msmX] (relation type not given).
- Oligopeptide is linked to the complex of GT50_13755 [oppF] + GT50_13750 [oppD] + GT50_13745 [oppC] + GT50_13735 [oppB] + GT50_13730 [oppA] (relation type not given).
- alpha,alpha-Trehalose/Maltose is linked to the complex of GT50_16725 [thuG] + GT50_16720 [thuF] + GT50_16715 [thuE] (relation type not given).
- Cellobiose is linked to GT50_12675 [msmX] (relation type not given).
- alpha-1,5-L-Arabinobiose/alpha-1,5-L-Arabinotriose/alpha-1,5-L-Arabinotetraose is linked to GT50_12675 [msmX] (relation type not given).
- Chitobiose is linked to GT50_12675 [msmX] (relation type not given).
- D-Glucose/D-Mannose is linked to the complex of GT50_12675 [msmX] + GT50_07940 [gtsC] + GT50_07945 [gtsB] + GT50_07950 [gtsA] (relation type not given).
- Adenosine/Inosine/Uridine is linked to the complex of GT50_02095 [bmpA] + GT50_02080 [nupC] + GT50_02090 [nupA] + GT50_02085 [nupB] (relation type not given).
- Zinc cation is linked to the complex of GT50_03745 [znuC] + GT50_03740 [znuB] + GT50_05895 [znuA] (relation type not given).
- D-Xylose is linked to the complex of GT50_18705 [xylG] + GT50_18700 [xylH] + xylF (relation type not given).
- AI-2/D-Ribose/D-Xylose is linked to the complex of GT50_08065 [rbsA] + rbsC + GT50_08055 [rbsB] (relation type not given).
- Cobalt ion is linked to the complex of GT50_18225 [cbiQ] + GT50_18235 [cbiM] + GT50_18220 [cbiO] + GT50_18230 [cbiN] (relation type not given).
- Nickel is linked to the complex of GT50_18225 [cbiQ] + GT50_18235 [cbiM] + GT50_18220 [cbiO] (relation type not given).
- Biotin is linked to GT50_06790 [bioY]/GT50_06355 [bioY] (relation type not given).
- Biotin is linked to the complex of GT50_12620 [ecfT]/GT50_10180 [ecfT] + cbiO + GT50_06790 [bioY]/GT50_06355 [bioY] (relation type not given).
- myo-Inositol is linked to the complex of GT50_18775 [inositol transport system ATP-binding protein] + GT50_18770 [inositol transport system permease protein] + GT50_18785 [inositol transport system substrate-binding protein] (relation type not given).

Genes
- GT50_04995: molybdenum ABC transporter substrate-binding protein [K02020]
- GT50_13570: molybdenum ABC transporter permease [K02018]
- GT50_13265: spermidine/putrescine ABC transporter substrate-binding protein [K11069]
- GT50_13260: spermidine/purescine ABC transporter permease [K11070]
- GT50_13255: spermidine/putrescine ABC transporter permease [K11071]
- GT50_13250: spermidine/putrescine ABC transporter ATP-binding protein [K11072; EC 7.6.2.11]
- GT50_11200: glycine/betaine ABC transporter substrate-binding protein [K05845]
- GT50_11190: glycine/betaine ABC transporter [K05846]
- GT50_11195: glycine/betaine ABC transporter ATP-binding protein [K05847; EC 7.6.2.9]
- GT50_12675: sugar ABC transporter ATP-binding protein [K10112; EC 7.5.2.-]
- GT50_13135: ABC transporter substrate-binding protein [K15770]
- GT50_13140: sugar ABC transporter permease [K15771]
- GT50_13145: arabinogalactan ABC transporter permease [K15772]
- GT50_16480: lactose ABC transporter permease [K10189]
- GT50_16485: lactose ABC transporter permease [K10190]
- GT50_16715: ABC transporter substrate-binding protein [K10236]
- GT50_16720: ABC transporter permease [K10237]
- GT50_16725: sugar ABC transporter permease [K10238]
- GT50_02095: hypothetical protein [K07335]
- GT50_02085: branched-chain amino acid ABC transporter permease [K23535]
- GT50_02080: sugar ABC transporter permease [K23536]
- GT50_02090: heme ABC transporter ATP-binding protein [K23537]
- GT50_07950: ABC transporter substrate-binding protein [K17315]
- GT50_07945: sugar ABC transporter permease [K17316]
- GT50_07940: ABC transporter permease [K17317]
- GT50_08055: D-ribose transporter subunit RbsB [K10439]
- rbsC (GT50_08060): ribose ABC transporter permease [K10440]
- GT50_08065: D-ribose transporter ATP-binding protein [K10441; EC 7.5.2.7]
- GT50_08070: ribose pyranase [K06726; EC 5.4.99.62]
- xylF (GT50_18710): D-xylose transporter subunit XylF [K10543]
- GT50_18700: D-xylose ABC transporter permease [K10544]
- GT50_18705: D-ribose transporter ATP-binding protein [K10545; EC 7.5.2.10]
- GT50_18785: rhizopine-binding protein [K17213]
- GT50_18770: sugar ABC transporter permease [K17214]
- GT50_18775: D-ribose transporter ATP-binding protein [K17215]
- GT50_03675: phosphate-binding protein [K02040]
- GT50_03670: phosphate ABC transporter permease [K02037]
- GT50_03665: phosphate ABC transporter permease [K02038]
- GT50_03660: phosphate ABC transporter ATP-binding protein [K02036; EC 7.3.2.1]
- GT50_09025: glutamine ABC transporter substrate-binding protein [K10036]
- GT50_09030: amino acid ABC transporter permease [K10037]
- GT50_09035: peptide ABC transporter ATP-binding protein [K10038; EC 7.4.2.1]
- GT50_17510: ethanolamine utilization protein EutJ [K01999]
- GT50_06835: ABC transporter substrate-binding protein [K01999]
- GT50_06570: ethanolamine utilization protein EutJ [K01999]
- GT50_17490: ABC transporter permease [K01997]
- GT50_06830: ABC transporter permease [K01997]
- GT50_06565: ABC transporter permease [K01997]
- GT50_17495: ABC transporter permease [K01998]
- GT50_06560: ABC transporter [K01998]
- GT50_06825: branched-chain amino acid ABC transporter permease [K01998]
- livG (GT50_17500): leucine/isoleucine/valine transporter ATP-binding subunit [K01995]
- livG (GT50_06820): leucine/isoleucine/valine transporter ATP-binding subunit [K01995]
- livG (GT50_06555): leucine/isoleucine/valine transporter ATP-binding subunit [K01995]
- livF (GT50_17505): leucine/isoleucine/valine transporter ATP-binding subunit [K01996]
- GT50_06550: amino acid ABC transporter ATPase [K01996]
- GT50_06685: methionine ABC transporter substrate-binding protein [K02073]
- GT50_06690: methionine ABC transporter permease [K02072]
- GT50_06695: methionine ABC transporter ATP-binding protein [K02071]
- GT50_13730: peptide ABC transporter substrate-binding protein [K15580]
- GT50_13735: peptide ABC transporter permease [K15581]
- GT50_13745: peptide ABC transporter permease [K15582]
- GT50_13750: peptide ABC transporter ATP-binding protein [K15583]
- GT50_13755: peptide ABC transporter ATP-binding protein [K10823]
- GT50_05895: adhesin [K09815]
- GT50_03740: metal ABC transporter permease [K09816]
- GT50_03745: zinc ABC transporter ATP-binding protein [K09817; EC 7.2.2.20]
- GT50_18230: cobalamin biosynthesis protein CbiN [K02009]
- GT50_18235: cobalamin biosynthesis protein CbiM [K02007]
- GT50_18225: cobalt ABC transporter permease [K02008]
- GT50_18220: cobalt ABC transporter ATP-binding protein [K02006]
- GT50_06790: biotin biosynthesis protein BioY [K03523]
- GT50_06355: biotin biosynthesis protein BioC [K03523]
- GT50_12620: ABC transporter permease [K16785]
- GT50_10180: cobalt ABC transporter permease [K16785]
- cbiO (GT50_10170): cobalt transporter ATP-binding subunit [K16786; EC 7.-.-.-]
- cbiO (GT50_10175): cobalt transporter ATP-binding subunit [K16787; EC 7.-.-.-]
- GT50_15420: bacitracin ABC transporter permease [K11632]
- GT50_15425: bacitracin ABC transporter ATP-binding protein [K11631]
- GT50_11165: lantibiotic permease [K20491]
- GT50_11160: lantibiotic ABC transporter permease [K20492]
- GT50_11170: lantibiotic ABC transporter ATP-binding protein [K20490]
- GT50_07335: cell division protein FtsX [K09811]
- GT50_07340: cell division protein FtsE [K09812]
- GT50_17265: multidrug ABC transporter permease [K16919]
- GT50_17260: ABC transporter [K16921]
- GT50_01815: multidrug ABC transporter ATP-binding protein [K18889]
- GT50_01810: multidrug ABC transporter ATP-binding protein [K18890]
- GT50_17310: ABC transporter ATP-binding protein [K18887]
- GT50_17315: multidrug ABC transporter ATP-binding protein [K18888]

This pathway is ABC transporters - Geobacillus stearothermophilus.
KEGG pathway gse02010
Class: Environmental Information Processing > Membrane transport

The ATP-binding cassette (ABC) transporters form one of the largest known protein families, and are widespread in bacteria, archaea, and eukaryotes. They couple ATP hydrolysis to active transport of a wide variety of substrates such as ions, sugars, lipids, sterols, peptides, proteins, and drugs. The structure of a prokaryotic ABC transporter usually consists of three components; typically two integral membrane proteins each having six transmembrane segments, two peripheral proteins that bind and hydrolyze ATP, and a periplasmic (or lipoprotein) substrate-binding protein. Many of the genes for the three components form operons as in fact observed in many bacterial and archaeal genomes. On the other hand, in a typical eukaryotic ABC transporter, the membrane spanning protein and the ATP-binding protein are fused, forming a multi-domain protein with the membrane-spanning domain (MSD) and the nucleotide-binding domain (NBD).
